Organism: Ornithinimicrobium pratense. Proteins placed by automatic annotation (unreviewed entries).

Sub-pathway: malonyl-CoA from acetyl-CoA
Step 1 of 1: acetyl-CoA carboxytransferase (EC 2.1.3.15). Genes: FY030_10500 (A0A5J6V5M5)
  N(6)-carboxybiotinyl-L-lysyl-[protein] + acetyl-CoA = N(6)-biotinyl-L-lysyl-[protein] + malonyl-CoA [RHEA:54728]

Pathway: malonyl-CoA biosynthesis (lipid metabolism) in Ornithinimicrobium pratense.
